Pentose and glucuronate interconversions - Pseudomonas imrae
KEGG pathway pim00040
Organism: Pseudomonas imrae (Prokaryotes > Bacteria > other Gammaproteobacteria > Pseudomonas)
Projected from a reference pathway through KEGG orthologs, so not all of it need apply to this organism.
Only part of this genome's gene assignments is listed here.
Class: Metabolism > Carbohydrate metabolism

Reactions
- D-Xylulose <=> D-Xylulose 5-phosphate. ATP + D-Xylulose <=> ADP + D-Xylulose 5-phosphate (R01639, EC 2.7.1.17). Catalysed by xylulokinase: xylB (OQ460_12905).
- D-Glucose 1-phosphate => UDP-glucose. UTP + D-Glucose 1-phosphate <=> Diphosphate + UDP-glucose (R00289, EC 2.7.7.9). Catalysed by UTP--glucose-1-phosphate uridylyltransferase: galU (OQ460_13115), galU (OQ460_17300).
